triacylglycerol degradation

Organism: Oryza nivara
Source: OnivaraCyc enzyme list, placed on PMN pathways by enzyme name (computationally predicted pathway/genome database)

Steps:
1. a triacyl-sn-glycerol + H2O => a 1,2-diacyl-sn-glycerol + a fatty acid + H+ (EC 3.1.1.34, 3.1.1.3; TRIACYLGLYCEROL-LIPASE-RXN)
   enzyme: TGL1, encoded by ONIVA01G35180, ONIVA06G17290, ONIVA06G17310, ONIVA02G28750, ONIVA01G36170, ONIVA06G11430, ONIVA02G26800, ONIVA06G09500, ONIVA06G09750, ONIVA06G08320, ONIVA02G22820, ONIVA01G33880, ONIVA06G05090, ONIVA12G07870, ONIVA02G17340, ONIVA02G18000, ONIVA05G23870, ONIVA02G13820, ONIVA02G13860, ONIVA02G13870, ONIVA02G13910, ONIVA05G20700, ONIVA01G31240, ONIVA05G16780, ONIVA05G17430, ONIVA05G17520, ONIVA05G15520, ONIVA02G08320, ONIVA05G13420, ONIVA12G14770, ONIVA05G04050, ONIVA01G27800, ONIVA11G10480, ONIVA11G10490, ONIVA11G10550, ONIVA12G17700, ONIVA11G01780, ONIVA10G21120, ONIVA04G20140, ONIVA04G21210, ONIVA02G00700, ONIVA02G01370, ONIVA10G10400, ONIVA10G11700, ONIVA04G16490, ONIVA02G01760, ONIVA10G02850, ONIVA10G02890, ONIVA04G14980, ONIVA10G01940, ONIVA09G19180, ONIVA02G00160, ONIVA01G19980, ONIVA09G05180, ONIVA09G01160, ONIVA09G01500, ONIVA09G01530, ONIVA09G02120, ONIVA09G00060, ONIVA04G04420, ONIVA08G24430, ONIVA01G50640, ONIVA01G48100, ONIVA03G40060, ONIVA03G39510, ONIVA03G31110, ONIVA03G25570, ONIVA03G25580, ONIVA03G25610, ONIVA08G02770, ONIVA03G21590, ONIVA08G00940, ONIVA07G25270, ONIVA01G45700, ONIVA03G15810, ONIVA07G22130, ONIVA03G04750, ONIVA01G40800, ONIVA03G05630, ONIVA01G41090, ONIVA01G07430, ONIVA03G00480, ONIVA02G39970, ONIVA06G30830, ONIVA02G33550, ONIVA02G34560, ONIVA06G25930, ONIVA06G26040, ONIVA02G32310, ONIVA01G04890, ONIVA02G33020, ONIVA06G22220, ONIVA02G29780, ONIVA02G29790
   enzyme: TriacylGlycerol Lipase, encoded by ONIVA04G26000
2. a 1,2-diacyl-sn-glycerol + H2O => a 2-acylglycerol + a fatty acid + H+ (EC 3.1.1.116, 3.1.1.79, 3.1.1.34; RXN-1602)
   no enzyme is linked to this step in the database
3. a 2-acylglycerol + H2O => glycerol + a fatty acid + H+ (EC 3.1.1.23, 3.1.1.79; RXN-7952)
   enzyme: 2-monoacylglycerol acylhydrolase, encoded by ONIVA01G32340, ONIVA01G32720, ONIVA01G28050, ONIVA01G28120, ONIVA01G51510, ONIVA03G33650, ONIVA01G15950, ONIVA03G18910, ONIVA03G05630, ONIVA01G07930, ONIVA07G02070

Genes (105): ONIVA01G35180, ONIVA06G17290, ONIVA06G17310, ONIVA02G28750, ONIVA01G36170, ONIVA06G11430, ONIVA02G26800, ONIVA06G09500, ONIVA06G09750, ONIVA06G08320, ONIVA02G22820, ONIVA01G33880, ONIVA06G05090, ONIVA12G07870, ONIVA02G17340, ONIVA02G18000, ONIVA05G23870, ONIVA02G13820, ONIVA02G13860, ONIVA02G13870, ONIVA02G13910, ONIVA05G20700, ONIVA01G31240, ONIVA05G16780, ONIVA05G17430, ONIVA05G17520, ONIVA05G15520, ONIVA02G08320, ONIVA05G13420, ONIVA12G14770, ONIVA05G04050, ONIVA01G27800, ONIVA11G10480, ONIVA11G10490, ONIVA11G10550, ONIVA04G26000, ONIVA12G17700, ONIVA11G01780, ONIVA10G21120, ONIVA04G20140, ONIVA04G21210, ONIVA02G00700, ONIVA02G01370, ONIVA10G10400, ONIVA10G11700, ONIVA04G16490, ONIVA02G01760, ONIVA10G02850, ONIVA10G02890, ONIVA04G14980, ONIVA10G01940, ONIVA09G19180, ONIVA02G00160, ONIVA01G19980, ONIVA09G05180, ONIVA09G01160, ONIVA09G01500, ONIVA09G01530, ONIVA09G02120, ONIVA09G00060, ONIVA04G04420, ONIVA08G24430, ONIVA01G50640, ONIVA01G48100, ONIVA03G40060, ONIVA03G39510, ONIVA03G31110, ONIVA03G25570, ONIVA03G25580, ONIVA03G25610, ONIVA08G02770, ONIVA03G21590, ONIVA08G00940, ONIVA07G25270, ONIVA01G45700, ONIVA03G15810, ONIVA07G22130, ONIVA03G04750, ONIVA01G40800, ONIVA03G05630, ONIVA01G41090, ONIVA01G07430, ONIVA03G00480, ONIVA02G39970, ONIVA06G30830, ONIVA02G33550, ONIVA02G34560, ONIVA06G25930, ONIVA06G26040, ONIVA02G32310, ONIVA01G04890, ONIVA02G33020, ONIVA06G22220, ONIVA02G29780, ONIVA02G29790, ONIVA01G32340, ONIVA01G32720, ONIVA01G28050, ONIVA01G28120, ONIVA01G51510, ONIVA03G33650, ONIVA01G15950, ONIVA03G18910, ONIVA01G07930, ONIVA07G02070

Identifier: LIPAS-PWY
Synonyms: triacylglyceride degradation; triacylglycerol hydrolysis; lipolysis
Pathway class: Fatty Acid and Lipid Degradation
Linked pathways: a 1-monoglyceride -> monoacylglycerol metabolism; a triglyceride -> diacylglycerol and triacylglycerol biosynthesis
Evidence in the reference record: computational

Summary (from the reference record of this pathway):
Triacylglycerol (TAG) degradation is critical to many plants for which lipids rather than carbohydrates are the major seed storage reserves. The breakdown of the seed storage lipid provides carbon skeletons and energy that can drive postgerminative plant growth before the plant root system and photosynthetic capacity are fully established. TAG degradation occurs in the seed oil body where TAG is deposited and stored. The liberated free fatty acids are transported to glyoxysomes where they are converted to acetyl-CoAs via the beta oxidation pathway (fatty acid β-oxidation II (peroxisome)). The acetyl-CoAs are eventually converted to carbohydrates via glyoxylate cycle (superpathway of glyoxylate cycle and fatty acid degradation). It is generally thought that the hydrolytic attack of TAG primarily occurs at the sn-1 or sn-3 positions but not the sn-2 position. Sn-2 monoacylglycerols are naturally racemized to sn-1 monoacylglycerols to be completely hydrolyzed by monoacylglycerol lipases (pg255 in). Despite the importance of the pathway for plants, there is still not much known about the plant enzymes and genes of the pathway, especially di- and mono-acylglycerol lipases. To date, only an Arabidopsis triacylglycerol lipase has been biochemically and genetically proven to play a role in the breakdown of seed storage TAG during seed germination.
